D-alanine biosynthesis in Paracoccus onubensis

Class: Amino-acid biosynthesis. Proteins placed by automatic annotation (unreviewed entries).

Sub-pathway: D-alanine from L-alanine
Step 1 of 1: alanine racemase (EC 5.1.1.1). Genes: alr (D3P04_10370, A0A418SX20)
  L-alanine = D-alanine [RHEA:20249]
